Syn3A_updated (Luthey-Schulten-Lab/Minimal_Cell_4DWCM): Glycolysis / Gluconeogenesis
Organism: synthetic bacterium JCVI-Syn3A
10 reactions and 10 genes.
The model file names no subsystems; reactions are grouped by the subsystem or pathway that their identifiers have in BiGG, VMH, KEGG or MetaCyc, so a group may be only a fragment of its pathway.

reaction | equation | compartment | EC | gene rule | PMID
Glucose-6-phosphate isomerase | D-Glucose 6-phosphate <-> D-Fructose 6-phosphate | cytosol | 5.3.1.9 | MMSYN1_0445 | -
Phosphofructokinase | ATP + D-Fructose 6-phosphate -> ADP + D-Fructose 1,6-bisphosphate + H+ | cytosol | 2.7.1.11 | MMSYN1_0220 | -
Fructose-bisphosphate aldolase | D-Fructose 1,6-bisphosphate <-> Dihydroxyacetone phosphate + Glyceraldehyde 3-phosphate | cytosol | 4.1.2.13 | MMSYN1_0131 | -
Triose-phosphate isomerase | Dihydroxyacetone phosphate <-> Glyceraldehyde 3-phosphate | cytosol | 5.3.1.1 | MMSYN1_0727 | -
Glyceraldehyde-3-phosphate dehydrogenase | Glyceraldehyde 3-phosphate + NAD+ + Phosphate <-> 3-Phospho-D-glyceroyl phosphate + H+ + NADH | cytosol | 1.2.1.12, 1.2.1.59 | MMSYN1_0607 | -
Phosphoglycerate kinase | 3-Phospho-D-glyceroyl phosphate + ADP <-> 3-Phospho-D-glycerate + ATP | cytosol | 2.7.2.3 | MMSYN1_0606 | -
Phosphoglycerate mutase | 3-Phospho-D-glycerate <-> D-Glycerate 2-phosphate | cytosol | 5.4.2.1, 5.4.2.11, 5.4.2.12 | MMSYN1_0729 | -
Enolase | D-Glycerate 2-phosphate <-> H2O + Phosphoenolpyruvate | cytosol | 4.2.1.11 | MMSYN1_0213 | -
Pyruvate kinase | ADP + H+ + Phosphoenolpyruvate -> ATP + Pyruvate | cytosol | 2.7.1.40 | MMSYN1_0221 | -
L-lactate dehydrogenase | H+ + NADH + Pyruvate <-> L-Lactate + NAD+ | cytosol | 1.1.1.27 | MMSYN1_0475 | -